DTDP-L-rhamnose biosynthesis in Liquorilactobacillus aquaticus DSM 21051

Class: Carbohydrate biosynthesis. Proteins placed by automatic annotation (unreviewed entries).

Member: dTDP-4-dehydrorhamnose 3,5-epimerase (EC 5.1.3.13). Genes: FC19_GL000423 (A0A0R2CYZ3)
  dTDP-4-dehydro-6-deoxy-alpha-D-glucose = dTDP-4-dehydro-beta-L-rhamnose [RHEA:16969]
Other members. Genes: FC19_GL000421 (A0A0R2CY70)
